A KEGG organism pathway
Organism: Mycobacterium senriense (Prokaryotes > Bacteria > Actinomycetota > Mycobacterium)
Derived from the reference map by orthology, which does not show that the pathway is active here.
Only part of this genome's gene assignments is listed here.

Genes
- MTY59_37620: N-acetylmuramoyl-L-alanine amidase [K01448; EC 3.5.1.28]
- ppiA (MTY59_15170): peptidyl-prolyl cis-trans isomerase A (cyclophilin A) [K03767; EC 5.2.1.8]
- htrA (MTY59_31870): serine protease Do [K04771; EC 3.4.21.107]

This pathway is Cationic antimicrobial peptide (CAMP) resistance - Mycobacterium senriense.
KEGG pathway mser01503
Class: Human Diseases > Drug resistance: antimicrobial

Cationic antimicrobial peptides (CAMPs) play an important role in host defense against microbial infection and are key components of the innate immune response. These are found among all classes of life ranging from prokaryotes to humans. In addition to the natural peptides, thousands of synthetic variants have been produced. CAMPs weaken the integrity of the bacterial inner and outer membranes and subsequently kill bacterial cells. On the other hand, bacteria have developed a number of mechanisms against CAMPs. These resistance mechanisms include decreased affinity to CAMPs by substitution of anionic cell surface constituents with cationic molecules; biosynthesis and crosslinking of cell envelope components; external trapping mechanisms that bind or neutralize the CAMPs by direct secretion of proteins, or the release of CAMPs binding molecules from the host cell surface; membrane efflux pumps; and production of peptidases.
